EMBL GEMs Mycobacterium senuense DSM 44999: Transport, Outer Membrane Porin
Organism: Mycobacterium senuense DSM 44999
52 reactions and 2 genes.
The model file names no subsystems; reactions are grouped by the subsystem or pathway that their identifiers have in BiGG, VMH, KEGG or MetaCyc, so a group may be only a fragment of its pathway.

1. 3 hydroxyphenylacetic acid transport via diffusion extracellular to periplasm (3hoxpactex)
   3 Hydroxyphenylacetic acid [extracellular space] ⇌ 3 Hydroxyphenylacetic acid [periplasm]
   Genes: WP_085086019.1

2. Acetate transport via diffusion (extracellular to periplasm) (ACtex)
   Acetate [extracellular space] ⇌ Acetate [periplasm]
   Genes: WP_085085276.1

3. L-arginine transport via diffusion (extracellular to periplasm) (ARGtex)
   L-Arginine [extracellular space] ⇌ L-Arginine [periplasm]

4. Butanesulfonate transport via diffusion (extracellular to periplasm) (BUTSO3tex)
   Butanesulfonate [extracellular space] ⇌ Butanesulfonate [periplasm]
   Genes: WP_085085276.1

5. Butyrate transport via diffusion (extracellular to periplasm) (BUTtex)
   Butyrate (n-C4:0) [extracellular space] ⇌ Butyrate (n-C4:0) [periplasm]
   Genes: WP_085085276.1

6. Calcium (Ca+2) transport via diffusion (extracellular to periplasm) (CA2tex), EC 3.6.3.8
   Calcium [extracellular space] ⇌ Calcium [periplasm]
   Genes: WP_085085276.1

7. Cadmium (Cd+2) transport via diffusion (extracellular to periplasm) (CD2tex)
   Cadmium [extracellular space] ⇌ Cadmium [periplasm]
   Genes: WP_085085276.1

8. Chloride (Cl-1) transport via diffusion (extracellular to periplasm) (CLtex)
   Chloride [extracellular space] ⇌ Chloride [periplasm]
   Genes: WP_085085276.1

9. CO2 transport via diffusion (extracellular to periplasm) (CO2tex)
   CO2 [extracellular space] ⇌ CO2 [periplasm]
   Genes: WP_085085276.1

10. Cobalt (Co+2) transport via diffusion (extracellular to periplasm) (COBALT2tex)
   Co2+ [extracellular space] ⇌ Co2+ [periplasm]
   Genes: WP_085085276.1

11. L-carnitine transport via diffusion (extracellular to periplasm) (CRNtex)
   L-Carnitine [extracellular space] ⇌ L-Carnitine [periplasm]

12. Decanoate transport via diffusion (extracellular to periplasm) (DCAtex)
   Decanoate (n-C10:0) [extracellular space] ⇌ Decanoate (n-C10:0) [periplasm]

13. Ethanesulfonate transport via diffusion (extracellular to periplasm) (ETHSO3tex)
   Ethanesulfonate [extracellular space] ⇌ Ethanesulfonate [periplasm]
   Genes: WP_085085276.1

14. Ethanol transport via diffusion (extracellular to periplasm) (ETOHtex)
   Ethanol [extracellular space] ⇌ Ethanol [periplasm]
   Genes: WP_085085276.1

15. Iron (II) transport via diffusion (extracellular to periplasm) (FE2tex)
   Fe2+ [extracellular space] ⇌ Fe2+ [periplasm]
   Genes: WP_085085276.1

16. Iron (III) transport via diffusion (extracellular to periplasm) (FE3tex)
   Fe3+ [extracellular space] ⇌ Fe3+ [periplasm]
   Genes: WP_085085276.1

17. Formate transport via diffusion (extracellular to periplasm) (FORtex)
   Formate [extracellular space] ⇌ Formate [periplasm]
   Genes: WP_085085276.1

18. D-glucuronat transport via diffusion (extracellular to periplasm) (GLCURtex)
   D-Glucuronate [extracellular space] ⇌ D-Glucuronate [periplasm]
   Genes: WP_085085276.1

19. L-glutamine transport via diffusion (extracellular to periplasm) (GLNtex)
   L-Glutamine [extracellular space] ⇌ L-Glutamine [periplasm]

20. Glycine betaine transport via diffusion (extracellular to periplasm) (GLYBtex)
   Glycine betaine [extracellular space] ⇌ Glycine betaine [periplasm]

21. Glycerol transport via diffusion (extracellular to periplasm) (GLYCtex)
   Glycerol [extracellular space] ⇌ Glycerol [periplasm]
   Genes: WP_085085276.1

22. H2O transport via diffusion (extracellular to periplasm) (H2Otex)
   H2O [extracellular space] ⇌ H2O [periplasm]
   Genes: WP_085085276.1 (can also be spontaneous)

23. Hydrogen transport via diffusion (extracellular to periplasm) (H2tex)
   H2 [extracellular space] ⇌ H2 [periplasm]
   Genes: WP_085085276.1

24. Proton transport via diffusion (extracellular to periplasm) (Htex)
   H+ [extracellular space] ⇌ H+ [periplasm]
   Genes: WP_085085276.1

25. L-isoleucine transport via diffusion (extracellular to periplasm) (ILEtex)
   L-Isoleucine [extracellular space] ⇌ L-Isoleucine [periplasm]
   Genes: WP_085085276.1

26. Isethionate transport via diffusion (extracellular to periplasm) (ISETACtex)
   Isethionic acid [extracellular space] ⇌ Isethionic acid [periplasm]
   Genes: WP_085085276.1

27. Potassium transport via diffusion (extracellular to periplasm) (Ktex)
   Potassium [extracellular space] ⇌ Potassium [periplasm]
   Genes: WP_085085276.1

28. L-leucine transport via diffusion (extracellular to periplasm) (LEUtex)
   L-Leucine [extracellular space] ⇌ L-Leucine [periplasm]
   Genes: WP_085085276.1

29. L-lysine transport via diffusion (extracellular to periplasm) (LYStex)
   L-Lysine [extracellular space] ⇌ L-Lysine [periplasm]
   Genes: WP_085085276.1

30. Methanol transport via diffusion (extracellular to periplasm) (MEOHtex)
   Methanol [extracellular space] ⇌ Methanol [periplasm]
   Genes: WP_085085276.1

31. Magnesium (Mg+2) transport via diffusion (extracellular to periplasm) (MG2tex)
   Magnesium [extracellular space] ⇌ Magnesium [periplasm]
   Genes: WP_085085276.1

32. Manganese (Mn+2) transport via diffusion (extracellular to periplasm) (MNtex)
   Mn2+ [extracellular space] ⇌ Mn2+ [periplasm]
   Genes: WP_085085276.1

33. Methanesulfonate transport via diffusion (extracellular to periplasm) (MSO3tex)
   Methanesulfonate [extracellular space] ⇌ Methanesulfonate [periplasm]
   Genes: WP_085085276.1

34. Nitrious oxide transport via diffusion (extracellular to periplasm) (N2Otex)
   Nitrous oxide [extracellular space] ⇌ Nitrous oxide [periplasm]

35. Sodium transport via diffusion (extracellular to periplasm) (NAtex)
   Sodium [extracellular space] ⇌ Sodium [periplasm]
   Genes: WP_085085276.1

36. Ammonia transport via diffusion (extracellular to periplasm) (NH4tex)
   Ammonium [extracellular space] ⇌ Ammonium [periplasm]
   Genes: WP_085085276.1 (can also be spontaneous)

37. Nickel transport via diffusion (extracellular to periplasm) (NI2tex)
   Nickel [extracellular space] ⇌ Nickel [periplasm]
   Genes: WP_085085276.1

38. Nitrite transport via diffusion (extracellular to periplasm) (NO2tex)
   Nitrite [extracellular space] ⇌ Nitrite [periplasm]
   Genes: WP_085085276.1

39. Nitrate transport via diffusion (extracellular to periplasm) (NO3tex)
   Nitrate [extracellular space] ⇌ Nitrate [periplasm]
   Genes: WP_085085276.1

40. Oxygen transport via diffusion (extracellular to periplasm) (O2tex)
   O2 [extracellular space] ⇌ O2 [periplasm]

41. Octanoate transport via diffusion (extracellular to periplasm) (OCTAtex)
   Octanoate (n-C8:0) [extracellular space] ⇌ Octanoate (n-C8:0) [periplasm]

42. Phosphate transport via diffusion (extracellular to periplasm) (PItex)
   Phosphate [extracellular space] ⇌ Phosphate [periplasm]
   Genes: WP_085085276.1

43. Propionate transport via diffusion (PPAtex)
   Propionate (n-C3:0) [extracellular space] ⇌ Propionate (n-C3:0) [periplasm]
   Genes: WP_085085276.1

44. L-proline transport via diffusion (extracellular to periplasm) (PROtex)
   L-Proline [extracellular space] ⇌ L-Proline [periplasm]

45. Pyruvate transport via diffusion (extracellular to periplasm) (PYRtex)
   Pyruvate [extracellular space] ⇌ Pyruvate [periplasm]
   Genes: WP_085085276.1

46. Sulfate transport via diffusion (extracellular to periplasm) (SO4tex)
   Sulfate [extracellular space] ⇌ Sulfate [periplasm]
   Genes: WP_085085276.1

47. Succinate transport via diffusion (extracellular to periplasm) (SUCCtex)
   Succinate [extracellular space] ⇌ Succinate [periplasm]

48. Sulfoaceate transport via diffusion (extracellular to periplasm) (SULFACtex)
   Sulfoacetate [extracellular space] ⇌ Sulfoacetate [periplasm]
   Genes: WP_085085276.1

49. Tartrate transport via diffusion (extracellular to periplasm) (TARTRtex)
   L-tartrate [extracellular space] ⇌ L-tartrate [periplasm]

50. Taurine transport via diffusion (extracellular to periplasm) (TAURtex)
   Taurine [extracellular space] ⇌ Taurine [periplasm]
   Genes: WP_085085276.1

51. L-valine transport via diffusion (extracellular to periplasm) (VALtex)
   L-Valine [extracellular space] ⇌ L-Valine [periplasm]
   Genes: WP_085085276.1

52. Zinc (Zn+2) transport via diffusion (extracellular to periplasm) (Zn2tex)
   Zinc [extracellular space] ⇌ Zinc [periplasm]
   Genes: WP_085085276.1